Organism: Dioscorea dumetorum
Source: MapMan bin assignment (PLAZA 5.0)

Genes assigned to this bin (1):
- DDU556G1163

MapMan bin: RNA processing > organelle machinery > RNA modification > C-to-U RNA editing > PPR-type RNA editing factor activities > RNA editing factor (PPME)
Identifier: 16.11.3.3.4.58
Parent bin: RNA processing > organelle machinery > RNA modification > C-to-U RNA editing > PPR-type RNA editing factor activities
